AGORA2 Eikenella corrodens ATCC 23834: Fatty acid synthesis
Organism: Eikenella corrodens ATCC 23834
111 reactions and 7 genes.

reaction | equation | compartment | EC | gene rule | PMID
3OAS2M3: 2-methylpropionyl-ACPmalonyl-[acyl-carrier-protein] C-acyltransferase (decarboxylating) | 2-methylpropionyl-ACP,isobutyryl-ACP + H+ + Malonyl-[acyl-carrier protein] -> 4-methyl-3-oxo-pentanoyl-ACP + acyl carrier protein + CO2 | cytosol | 2.3.1.41 | g.2194.peg.85 and g.2194.peg.1708 | -
3OAR4M5: 4-methyl-3-oxo-pentanoyl-ACPNADP+ oxidoreductase | 4-methyl-3-oxo-pentanoyl-ACP + H+ + NADPH <-> 4-methyl-3-hydroxy-pentanoyl-ACP + NADP+ | cytosol | 1.1.1.100 | g.2194.peg.1847 or g.2194.peg.1584 | -
AACPS7: acyl-[acyl-carrier-protein] synthetase  (n-C12:0) | acyl carrier protein + ATP + laurate -> AMP + Dodecanoyl-ACP (n-C12:0ACP) + Diphosphate | cytosol | 6.2.1.20 | - | -
3OAS140: 3-oxoacyl-[acyl-carrier-protein] synthase (n-C14:0) | Dodecanoyl-ACP (n-C12:0ACP) + H+ + Malonyl-[acyl-carrier protein] -> 3-Oxotetradecanoyl-[acyl-carrier protein] + acyl carrier protein + CO2 | cytosol | 2.3.1.41 | (g.2194.peg.85 and g.2194.peg.1708) or g.2194.peg.58 | -
3OAR140: 3-oxoacyl-[acyl-carrier-protein] reductase (n-C14:0) | 3-Oxotetradecanoyl-[acyl-carrier protein] + H+ + NADPH <-> (R)-3-Hydroxytetradecanoyl-[acyl-carrier protein] + NADP+ | cytosol | 1.1.1.100 | g.2194.peg.1847 or g.2194.peg.1584 | -
3HAD140: 3-hydroxyacyl-[acyl-carrier-protein] dehydratase (n-C14:0) | (R)-3-Hydroxytetradecanoyl-[acyl-carrier protein] -> H2O + trans-Tetradec-2-enoyl-[acyl-carrier protein] | cytosol | 4.2.1.59 | - | -
EAR140x: enoyl-[acyl-carrier-protein] reductase (NADH) (n-C14:0) | H+ + NADH + trans-Tetradec-2-enoyl-[acyl-carrier protein] -> Myristoyl-ACP (n-C14:0ACP) + NAD+ | cytosol | 1.3.1.9 | g.2194.peg.2030 | -
3OAS160: 3-oxoacyl-[acyl-carrier-protein] synthase (n-C16:0) | H+ + Malonyl-[acyl-carrier protein] + Myristoyl-ACP (n-C14:0ACP) -> 3-Oxohexadecanoyl-[acyl-carrier protein] + acyl carrier protein + CO2 | cytosol | 2.3.1.41 | (g.2194.peg.1708 and g.2194.peg.85) or g.2194.peg.58 | -
3OAR160: 3-oxoacyl-[acyl-carrier-protein] reductase (n-C16:0) | 3-Oxohexadecanoyl-[acyl-carrier protein] + H+ + NADPH <-> R-3-hydroxypalmitoyl-[acyl-carrier protein] + NADP+ | cytosol | 1.1.1.100 | g.2194.peg.1847 or g.2194.peg.1584 | -
3HAD160: 3-hydroxyacyl-[acyl-carrier-protein] dehydratase (n-C16:0) | R-3-hydroxypalmitoyl-[acyl-carrier protein] -> H2O + trans-Hexadec-2-enoyl-[acyl-carrier protein] | cytosol | 4.2.1.59 | - | -
EAR160x: enoyl-[acyl-carrier-protein] reductase (NADH) (n-C16:0) | H+ + NADH + trans-Hexadec-2-enoyl-[acyl-carrier protein] -> NAD+ + Palmitoyl-ACP (n-C16:0ACP) | cytosol | 1.3.1.9 | g.2194.peg.2030 | -
3OAS180: 3-oxoacyl-[acyl-carrier-protein] synthase (n-C18:0) | H+ + Malonyl-[acyl-carrier protein] + Palmitoyl-ACP (n-C16:0ACP) -> 3-Oxooctadecanoyl-[acyl-carrier protein] + acyl carrier protein + CO2 | cytosol | 2.3.1.41 | g.2194.peg.85 and g.2194.peg.1708 | -
3OAR180: 3-oxoacyl-[acyl-carrier-protein] reductase (n-C18:0) | 3-Oxooctadecanoyl-[acyl-carrier protein] + H+ + NADPH <-> (R)-3-Hydroxyoctadecanoyl-[acyl-carrier protein] + NADP+ | cytosol | 1.1.1.100 | g.2194.peg.1584 or g.2194.peg.1847 | -
3HAD180: 3-hydroxyacyl-[acyl-carrier-protein] dehydratase (n-C18:0) | (R)-3-Hydroxyoctadecanoyl-[acyl-carrier protein] -> H2O + trans-octadec-2-enoyl-[acyl-carrier protein] | cytosol | 4.2.1.59 | - | -
EAR180x: enoyl-[acyl-carrier-protein] reductase (NADH) (n-C18:0) | H+ + NADH + trans-octadec-2-enoyl-[acyl-carrier protein] -> NAD+ + Octadecanoyl-ACP (n-C18:0ACP) | cytosol | 1.3.1.9 | g.2194.peg.2030 | -
3OAS3M4: 3-methylbutanoyl-ACPmalonyl-[acyl-carrier-protein] C-acyltransferase (decarboxylating) | 3-methylbutanoyl-ACP,isovaleryl-ACP + H+ + Malonyl-[acyl-carrier protein] -> 5-methyl-3-oxo-hexanoyl-ACP + acyl carrier protein + CO2 | cytosol | 2.3.1.41 | g.2194.peg.1708 and g.2194.peg.85 | -
3OAR5M6: 5-methyl-3-oxo-hexanoyl-ACPNADP+ oxidoreductase | 5-methyl-3-oxo-hexanoyl-ACP + H+ + NADPH <-> 5-methyl-3-hydroxy-hexanoyl-ACP + NADP+ | cytosol | 1.1.1.100 | g.2194.peg.1847 or g.2194.peg.1584 | -
3HAD5M6: 5-methyl-3-hydroxy-hexanoyl-ACP hydro-lyase | 5-methyl-3-hydroxy-hexanoyl-ACP -> 5-methyl-trans-hex-2-enoyl-ACP + H2O | cytosol | 4.2.1.59 | - | -
EAR5M6x: 5-methyl-trans-hex-2-enoyl-ACPNAD+ oxidoreductase (A-specific) | 5-methyl-trans-hex-2-enoyl-ACP + H+ + NADH -> 5-methyl-hexanoyl-ACP + NAD+ | cytosol | 1.3.1.9 | g.2194.peg.2030 | -
3OAS5M6: 5-methyl-hexanoyl-ACPmalonyl-[acyl-carrier-protein] C-acyltransferase (decarboxylating) | 5-methyl-hexanoyl-ACP + H+ + Malonyl-[acyl-carrier protein] -> 7-methyl-3-oxo-octanoyl-ACP + acyl carrier protein + CO2 | cytosol | 2.3.1.41 | g.2194.peg.1708 and g.2194.peg.85 | -
3OAR7M8: 7-methyl-3-oxo-octanoyl-ACPNADP+ oxidoreductase | 7-methyl-3-oxo-octanoyl-ACP + H+ + NADPH <-> 7-methyl-3-hydroxy-octanoyl-ACP + NADP+ | cytosol | 1.1.1.100 | g.2194.peg.1584 or g.2194.peg.1847 | -
3HAD7M8: 7-methyl-3-hydroxy-octanoyl-ACP hydro-lyase | 7-methyl-3-hydroxy-octanoyl-ACP -> 7-methyl-trans-oct-2-enoyl-ACP + H2O | cytosol | 4.2.1.59 | - | -
EAR7M8x: 7-methyl-trans-oct-2-enoyl-ACPNAD+ oxidoreductase (A-specific) | 7-methyl-trans-oct-2-enoyl-ACP + H+ + NADH -> 7-methyl-octanoyl-ACP + NAD+ | cytosol | 1.3.1.9 | g.2194.peg.2030 | -
3OAS7M8: 7-methyl-octanoyl-ACPmalonyl-[acyl-carrier-protein] C-acyltransferase (decarboxylating) | 7-methyl-octanoyl-ACP + H+ + Malonyl-[acyl-carrier protein] -> 9-methyl-3-oxo-decanoyl-ACP + acyl carrier protein + CO2 | cytosol | 2.3.1.41 | g.2194.peg.1708 and g.2194.peg.85 | -
3OAR9M10: 9-methyl-3-oxo-decanoyl-ACPNADP+ oxidoreductase | 9-methyl-3-oxo-decanoyl-ACP + H+ + NADPH <-> 9-methyl-3-hydroxy-decanoyl-ACP + NADP+ | cytosol | 1.1.1.100 | g.2194.peg.1847 or g.2194.peg.1584 | -
3HAD9M10: 9-methyl-3-hydroxy-decanoyl-ACP hydro-lyase | 9-methyl-3-hydroxy-decanoyl-ACP -> 9-methyl-trans-dec-2-enoyl-ACP + H2O | cytosol | 4.2.1.59 | - | -
EAR9M10x: 9-methyl-trans-dec-2-enoyl-ACPNAD+ oxidoreductase (A-specific) | 9-methyl-trans-dec-2-enoyl-ACP + H+ + NADH -> 9-methyl-decanoyl-ACP + NAD+ | cytosol | 1.3.1.9 | g.2194.peg.2030 | -
3OAS9M10: 9-methyl-decanoyl-ACPmalonyl-[acyl-carrier-protein] C-acyltransferase (decarboxylating) | 9-methyl-decanoyl-ACP + H+ + Malonyl-[acyl-carrier protein] -> 11-methyl-3-oxo-dodecanoyl-ACP + acyl carrier protein + CO2 | cytosol | 2.3.1.41 | g.2194.peg.1708 and g.2194.peg.85 | -
3OAR11M12: 11-methyl-3-oxo-dodecanoyl-ACPNADP+ oxidoreductase | 11-methyl-3-oxo-dodecanoyl-ACP + H+ + NADPH <-> 11-methyl-3-hydroxy-dodecanoyl-ACP + NADP+ | cytosol | 1.1.1.100 | g.2194.peg.1584 or g.2194.peg.1847 | -
3HAD11M12: 11-methyl-3-hydroxy-dodecanoyl-ACP hydro-lyase | 11-methyl-3-hydroxy-dodecanoyl-ACP -> 11-methyl-trans-dodec-2-enoyl-ACP + H2O | cytosol | 4.2.1.59 | - | -
EAR11M12x: 11-methyl-trans-dodec-2-enoyl-ACPNAD+ oxidoreductase (A-specific) | 11-methyl-trans-dodec-2-enoyl-ACP + H+ + NADH -> 11-methyl-dodecanoyl-ACP + NAD+ | cytosol | 1.3.1.9 | g.2194.peg.2030 | -
3OAS11M12: 11-methyl-dodecanoyl-ACPmalonyl-[acyl-carrier-protein] C-acyltransferase (decarboxylating) | 11-methyl-dodecanoyl-ACP + H+ + Malonyl-[acyl-carrier protein] -> 13-methyl-3-oxo-tetra-decanoyl-ACP + acyl carrier protein + CO2 | cytosol | 2.3.1.41 | g.2194.peg.1708 and g.2194.peg.85 | -
3OAR13M14: 13-methyl-3-oxo-tetra-decanoyl-ACPNADP+ oxidoreductase | 13-methyl-3-oxo-tetra-decanoyl-ACP + H+ + NADPH <-> 13-methyl-3-hydroxy-tetra-decanoyl-ACP + NADP+ | cytosol | 1.1.1.100 | g.2194.peg.1847 or g.2194.peg.1584 | -
3HAD13M14: 13-methyl-3-hydroxy-tetra-decanoyl-ACP hydro-lyase | 13-methyl-3-hydroxy-tetra-decanoyl-ACP -> 13-methyl-trans-tetra-dec-2-enoyl-ACP + H2O | cytosol | 4.2.1.59 | - | -
EAR13M14x: 13-methyl-trans-tetra-dec-2-enoyl-ACPNAD+ oxidoreductase (A-specific) | 13-methyl-trans-tetra-dec-2-enoyl-ACP + H+ + NADH -> 13-methyl-tetra-decanoyl-ACP + NAD+ | cytosol | 1.3.1.9 | g.2194.peg.2030 | -
3OAS13M14: 13-methyl-tetra-decanoyl-ACPmalonyl-[acyl-carrier-protein] C-acyltransferase (decarboxylating) | 13-methyl-tetra-decanoyl-ACP + H+ + Malonyl-[acyl-carrier protein] -> 15-methyl-3-oxo-hexa-decanoyl-ACP + acyl carrier protein + CO2 | cytosol | 2.3.1.41 | g.2194.peg.85 and g.2194.peg.1708 | -
3OAR15M16: 15-methyl-3-oxo-hexa-decanoyl-ACPNADP+ oxidoreductase | 15-methyl-3-oxo-hexa-decanoyl-ACP + H+ + NADPH <-> 15-methyl-3-hydroxy-hexa-decanoyl-ACP + NADP+ | cytosol | 1.1.1.100 | g.2194.peg.1847 or g.2194.peg.1584 | -
3HAD15M16: 15-methyl-3-hydroxy-hexa-decanoyl-ACP hydro-lyase | 15-methyl-3-hydroxy-hexa-decanoyl-ACP -> 15-methyl-trans-hexa-dec-2-enoyl-ACP + H2O | cytosol | 4.2.1.59 | - | -
EAR15M16x: 15-methyl-trans-hexa-dec-2-enoyl-ACPNAD+ oxidoreductase (A-specific) | 15-methyl-trans-hexa-dec-2-enoyl-ACP + H+ + NADH -> 15-methyl-hexa-decanoyl-ACP + NAD+ | cytosol | 1.3.1.9 | g.2194.peg.2030 | -
3OAS4M3O6: 4-methyl-3-oxo-hexanoyl-ACPmalonyl-[acyl-carrier-protein] C-acyltransferase (decarboxylating) | 2-methylbutanoyl-ACP,2-methylbutyryl-ACP + H+ + Malonyl-[acyl-carrier protein] -> 4-methyl-3-oxo-hexanoyl-ACP + acyl carrier protein + CO2 | cytosol | 2.3.1.41 | g.2194.peg.85 and g.2194.peg.1708 | -
3OAR4M6: 4-methyl-3-oxo-hexanoyl-ACPNADP+ oxidoreductase | 4-methyl-3-oxo-hexanoyl-ACP + H+ + NADPH <-> 4-methyl-3-hydroxy-hexanoyl-ACP + NADP+ | cytosol | 1.1.1.100 | g.2194.peg.1584 or g.2194.peg.1847 | -
3HAD4M6: 4-methyl-3-hydroxy-hexanoyl-ACP hydro-lyase | 4-methyl-3-hydroxy-hexanoyl-ACP -> 4-methyl-trans-hex-2-enoyl-ACP + H2O | cytosol | 4.2.1.59 | - | -
EAR4M6x: 4-methyl-trans-hex-2-enoyl-ACPNAD+ oxidoreductase (A-specific) | 4-methyl-trans-hex-2-enoyl-ACP + H+ + NADH -> 4-methyl-hexanoyl-ACP + NAD+ | cytosol | 1.3.1.9 | g.2194.peg.2030 | -
3OAS4M6: 4-methyl-hexanoyl-ACPmalonyl-[acyl-carrier-protein] C-acyltransferase (decarboxylating) | 4-methyl-hexanoyl-ACP + H+ + Malonyl-[acyl-carrier protein] -> 6-methyl-3-oxo-octanoyl-ACP + acyl carrier protein + CO2 | cytosol | 2.3.1.41 | g.2194.peg.1708 and g.2194.peg.85 | -
3OAR6M8: 6-methyl-3-oxo-octanoyl-ACPNADP+ oxidoreductase | 6-methyl-3-oxo-octanoyl-ACP + H+ + NADPH <-> 6-methyl-3-hydroxy-octanoyl-ACP + NADP+ | cytosol | 1.1.1.100 | g.2194.peg.1584 or g.2194.peg.1847 | -
3HAD6M8: 6-methyl-3-hydroxy-octanoyl-ACP hydro-lyase | 6-methyl-3-hydroxy-octanoyl-ACP -> 6-methyl-trans-oct-2-enoyl-ACP + H2O | cytosol | 4.2.1.59 | - | -
EAR6M8x: 6-methyl-trans-oct-2-enoyl-ACPNAD+ oxidoreductase (A-specific) | 6-methyl-trans-oct-2-enoyl-ACP + H+ + NADH -> 6-methyl-octanoyl-ACP + NAD+ | cytosol | 1.3.1.9 | g.2194.peg.2030 | -
3OAS6M8: 6-methyl-octanoyl-ACPmalonyl-[acyl-carrier-protein] C-acyltransferase (decarboxylating) | 6-methyl-octanoyl-ACP + H+ + Malonyl-[acyl-carrier protein] -> 8-methyl-3-oxo-decanoyl-ACP + acyl carrier protein + CO2 | cytosol | 2.3.1.41 | g.2194.peg.85 and g.2194.peg.1708 | -
3OAR8M10: 8-methyl-3-oxo-decanoyl-ACPNADP+ oxidoreductase | 8-methyl-3-oxo-decanoyl-ACP + H+ + NADPH <-> 8-methyl-3-hydroxy-decanoyl-ACP + NADP+ | cytosol | 1.1.1.100 | g.2194.peg.1847 or g.2194.peg.1584 | -
3HAD8M10: 8-methyl-3-hydroxy-decanoyl-ACP hydro-lyase | 8-methyl-3-hydroxy-decanoyl-ACP -> 8-methyl-trans-dec-2-enoyl-ACP + H2O | cytosol | 4.2.1.59 | - | -
EAR8M10x: 8-methyl-trans-dec-2-enoyl-ACPNAD+ oxidoreductase (A-specific) | 8-methyl-trans-dec-2-enoyl-ACP + H+ + NADH -> 8-methyl-decanoyl-ACP + NAD+ | cytosol | 1.3.1.9 | g.2194.peg.2030 | -
3OAS8M10: 8-methyl-decanoyl-ACPmalonyl-[acyl-carrier-protein] C-acyltransferase (decarboxylating) | 8-methyl-decanoyl-ACP + H+ + Malonyl-[acyl-carrier protein] -> 10-methyl-3-oxo-dodecanoyl-ACP + acyl carrier protein + CO2 | cytosol | 2.3.1.41 | g.2194.peg.85 and g.2194.peg.1708 | -
3OAR10M12: 10-methyl-3-oxo-dodecanoyl-ACPNADP+ oxidoreductase | 10-methyl-3-oxo-dodecanoyl-ACP + H+ + NADPH <-> 10-methyl-3-hydroxy-dodecanoyl-ACP + NADP+ | cytosol | 1.1.1.100 | g.2194.peg.1584 or g.2194.peg.1847 | -
3HAD10M12: 10-methyl-3-hydroxy-dodecanoyl-ACP hydro-lyase | 10-methyl-3-hydroxy-dodecanoyl-ACP -> 10-methyl-trans-dodec-2-enoyl-ACP + H2O | cytosol | 4.2.1.59 | - | -
EAR10M12x: 10-methyl-trans-dodec-2-enoyl-ACPNAD+ oxidoreductase (A-specific) | 10-methyl-trans-dodec-2-enoyl-ACP + H+ + NADH -> 10-methyl-dodecanoyl-ACP + NAD+ | cytosol | 1.3.1.9 | g.2194.peg.2030 | -
3OAS10M12: 10-methyl-dodecanoyl-ACPmalonyl-[acyl-carrier-protein] C-acyltransferase (decarboxylating) | 10-methyl-dodecanoyl-ACP + H+ + Malonyl-[acyl-carrier protein] -> 12-methyl-3-oxo-tetra-decanoyl-ACP + acyl carrier protein + CO2 | cytosol | 2.3.1.41 | g.2194.peg.1708 and g.2194.peg.85 | -
3OAR12M14: 12-methyl-3-oxo-tetra-decanoyl-ACPNADP+ oxidoreductase | 12-methyl-3-oxo-tetra-decanoyl-ACP + H+ + NADPH <-> 12-methyl-3-hydroxy-tetra-decanoyl-ACP + NADP+ | cytosol | 1.1.1.100 | g.2194.peg.1584 or g.2194.peg.1847 | -
3HAD12M14: 12-methyl-3-hydroxy-tetra-decanoyl-ACP hydro-lyase | 12-methyl-3-hydroxy-tetra-decanoyl-ACP -> 12-methyl-trans-tetra-dec-2-enoyl-ACP + H2O | cytosol | 4.2.1.59 | - | -
EAR12M14x: 12-methyl-trans-tetra-dec-2-enoyl-ACPNAD+ oxidoreductase (A-specific) | 12-methyl-trans-tetra-dec-2-enoyl-ACP + H+ + NADH -> 12-methyl-tetra-decanoyl-ACP + NAD+ | cytosol | 1.3.1.9 | g.2194.peg.2030 | -
3OAS12M14: 12-methyl-tetra-decanoyl-ACPmalonyl-[acyl-carrier-protein] C-acyltransferase (decarboxylating) | 12-methyl-tetra-decanoyl-ACP + H+ + Malonyl-[acyl-carrier protein] -> 14-methyl-3-oxo-hexa-decanoyl-ACP + acyl carrier protein + CO2 | cytosol | 2.3.1.41 | g.2194.peg.85 and g.2194.peg.1708 | -
3OAR14M16: 14-methyl-3-oxo-hexa-decanoyl-ACPNADP+ oxidoreductase | 14-methyl-3-oxo-hexa-decanoyl-ACP + H+ + NADPH <-> 14-methyl-3-hydroxy-hexa-decanoyl-ACP + NADP+ | cytosol | 1.1.1.100 | g.2194.peg.1847 or g.2194.peg.1584 | -
3HAD14M16: 14-methyl-3-hydroxy-hexa-decanoyl-ACP hydro-lyase | 14-methyl-3-hydroxy-hexa-decanoyl-ACP -> 14-methyl-trans-hexa-dec-2-enoyl-ACP + H2O | cytosol | 4.2.1.59 | - | -
EAR14M16x: 14-methyl-trans-hexa-dec-2-enoyl-ACPNAD+ oxidoreductase (A-specific) | 14-methyl-trans-hexa-dec-2-enoyl-ACP + H+ + NADH -> 14-methyl-hexa-decanoyl-ACP + NAD+ | cytosol | 1.3.1.9 | g.2194.peg.2030 | -
EAR10M11x: 10-methyl-trans-undec-2-enoyl-ACPNAD+ oxidoreductase (A-specific) | 10-methyl-trans-undec-2-enoyl-ACP + H+ + NADH -> 10-methyl-undecanoyl-ACP + NAD+ | cytosol | 1.3.1.9 | g.2194.peg.2030 | -
3OAS10M11: 10-methyl-undecanoyl-ACPmalonyl-[acyl-carrier-protein] C-acyltransferase (decarboxylating) | 10-methyl-undecanoyl-ACP + H+ + Malonyl-[acyl-carrier protein] -> 12-methyl-3-oxo-tridecanoyl-ACP + acyl carrier protein + CO2 | cytosol | 2.3.1.41 | g.2194.peg.1708 and g.2194.peg.85 | -
3OAR12M13: 12-methyl-3-oxo-tridecanoyl-ACPNADP+ oxidoreductase | 12-methyl-3-oxo-tridecanoyl-ACP + H+ + NADPH <-> 12-methyl-3-hydroxy-tridecanoyl-ACP + NADP+ | cytosol | 1.1.1.100 | g.2194.peg.1584 or g.2194.peg.1847 | -
EAR121x: enoyl-[acyl-carrier-protein] reductase (NADH) (n-C12:1) | H+ + NADH + trans-3-cis-5-dodecenoyl-[acyl-carrier protein] -> cis-dodec-5-enoyl-[acyl-carrier protein] (n-C12:1) + NAD+ | cytosol | 1.3.1.9 | - | -
EAR12M13x: 12-methyl-trans-tridec-2-enoyl-ACPNAD+ oxidoreductase (A-specific) | 12-methyl-trans-tridec-2-enoyl-ACP + H+ + NADH -> 12-methyl-tridecanoyl-ACP + NAD+ | cytosol | 1.3.1.9 | g.2194.peg.2030 | -
3OAS12M13: 12-methyl-tridecanoyl-ACPmalonyl-[acyl-carrier-protein] C-acyltransferase (decarboxylating) | 12-methyl-tridecanoyl-ACP + H+ + Malonyl-[acyl-carrier protein] -> 14-methyl-3-oxo-pentadecanoyl-ACP + acyl carrier protein + CO2 | cytosol | 2.3.1.41 | g.2194.peg.1708 and g.2194.peg.85 | -
3OAR14M15: 14-methyl-3-oxo-pentadecanoyl-ACPNADP+ oxidoreductase | 14-methyl-3-oxo-pentadecanoyl-ACP + H+ + NADPH <-> 14-methyl-3-hydroxy-pentadecanoyl-ACP + NADP+ | cytosol | 1.1.1.100 | g.2194.peg.1584 or g.2194.peg.1847 | -
EAR14M15x: 14-methyl-trans-pentadec-2-enoyl-ACPNAD+ oxidoreductase (A-specific) | 14-methyl-trans-pentadec-2-enoyl-ACP + H+ + NADH -> 14-methyl-pentadecanoyl-ACP + NAD+ | cytosol | 1.3.1.9 | g.2194.peg.2030 | -
EAR4M5x: 4-methyl-trans-pent-2-enoyl-ACPNAD+ oxidoreductase (A-specific) | 4-methyl-trans-pent-2-enoyl-ACP + H+ + NADH -> 4-methyl-pentanoyl-ACP + NAD+ | cytosol | 1.3.1.9 | g.2194.peg.2030 | -
3OAS4M5: 4-methyl-pentanoyl-ACPmalonyl-[acyl-carrier-protein] C-acyltransferase (decarboxylating) | 4-methyl-pentanoyl-ACP + H+ + Malonyl-[acyl-carrier protein] -> 6-methyl-3-oxo-heptanoyl-ACP + acyl carrier protein + CO2 | cytosol | 2.3.1.41 | g.2194.peg.1708 and g.2194.peg.85 | -
3OAR6M7: 6-methyl-3-oxo-heptanoyl-ACPNADP+ oxidoreductase | 6-methyl-3-oxo-heptanoyl-ACP + H+ + NADPH <-> 6-methyl-3-hydroxy-heptanoyl-ACP + NADP+ | cytosol | 1.1.1.100 | g.2194.peg.1847 or g.2194.peg.1584 | -
EAR6M7x: 6-methyl-trans-hept-2-enoyl-ACPNAD+ oxidoreductase (A-specific) | 6-methyl-trans-hept-2-enoyl-ACP + H+ + NADH -> 6-methyl-heptanoyl-ACP + NAD+ | cytosol | 1.3.1.9 | g.2194.peg.2030 | -
3OAS6M7: 6-methyl-heptanoyl-ACPmalonyl-[acyl-carrier-protein] C-acyltransferase (decarboxylating) | 6-methyl-heptanoyl-ACP + H+ + Malonyl-[acyl-carrier protein] -> 8-methyl-3-oxo-nonanoyl-ACP + acyl carrier protein + CO2 | cytosol | 2.3.1.41 | g.2194.peg.85 and g.2194.peg.1708 | -
3OAR8M9: 8-methyl-3-oxo-nonanoyl-ACPNADP+ oxidoreductase | 8-methyl-3-oxo-nonanoyl-ACP + H+ + NADPH <-> 8-methyl-3-hydroxy-nonanoyl-ACP + NADP+ | cytosol | 1.1.1.100 | g.2194.peg.1847 or g.2194.peg.1584 | -
EAR8M9x: 8-methyl-trans-non-2-enoyl-ACPNAD+ oxidoreductase (A-specific) | 8-methyl-trans-non-2-enoyl-ACP + H+ + NADH -> 8-methyl-nonanoyl-ACP + NAD+ | cytosol | 1.3.1.9 | g.2194.peg.2030 | -
3OAS8M9: 8-methyl-nonanoyl-ACPmalonyl-[acyl-carrier-protein] C-acyltransferase (decarboxylating) | 8-methyl-nonanoyl-ACP + H+ + Malonyl-[acyl-carrier protein] -> 10-methyl-3-oxo-undecanoyl-ACP + acyl carrier protein + CO2 | cytosol | 2.3.1.41 | g.2194.peg.1708 and g.2194.peg.85 | -
3OAR10M11: 10-methyl-3-oxo-undecanoyl-ACPNADP+ oxidoreductase | 10-methyl-3-oxo-undecanoyl-ACP + H+ + NADPH <-> 10-methyl-3-hydroxy-undecanoyl-ACP + NADP+ | cytosol | 1.1.1.100 | g.2194.peg.1847 or g.2194.peg.1584 | -
FACOAL140: fatty-acid--CoA ligase (tetradecanoate) | ATP + CoA + tetradecanoate (n-C14:0) <-> AMP + Diphosphate + Tetradecanoyl-CoA (n-C14:0CoA) | cytosol | - | g.2194.peg.1662 | -
FACOAL160i: C160 Fatty Acid Activation | ATP + CoA + Hexadecanoate (n-C16:0) -> AMP + Palmitoyl-CoA (n-C16:0CoA) + Diphosphate | cytosol | 6.2.1.3 | g.2194.peg.1662 | -
FACOAL161: Fatty-Acid- Coenzyme A Ligase (Hexadecenoate) | ATP + CoA + Hexadecenoate (n-C16:1) <-> AMP + Hexadecenoyl-CoA (n-C16:1CoA) + Diphosphate | cytosol | - | g.2194.peg.1662 | -
FACOAL180i: C180 Fatty Acid Activation | ATP + CoA + octadecanoate (n-C18:0) -> AMP + Diphosphate + Stearoyl-CoA (n-C18:0CoA) | cytosol | 6.2.1.3 | g.2194.peg.1662 | -
FACOAL181i: C181 Fatty Acid Activation | ATP + CoA + octadecenoate (n-C18:1) -> AMP + Octadecenoyl-CoA (n-C18:1CoA) + Diphosphate | cytosol | 6.2.1.3 | g.2194.peg.1662 | -
FACOALAI15: fatty-acid--CoA ligase (ANTEISO15) | ATP + CoA + Fatty acid (Anteiso-C15:0) <-> fa4coa,Anteiso-C15:0 CoA Anteisopentadecanoyl-CoA + AMP + Diphosphate | cytosol | 6.2.1.3 | g.2194.peg.1662 | -
FACOALAI17: fatty-acid--CoA ligase (ANTEISO17) | ATP + CoA + Fatty acid (Anteiso-C17:0) <-> fa12coa,Anteiso-C17:0 CoA Anteisoheptadecanoyl-CoA + AMP + Diphosphate | cytosol | 6.2.1.3 | g.2194.peg.1662 | -
FACOALI14: fatty-acid--CoA ligase (ISO14) | ATP + CoA + Fatty acid (Iso-C14:0) <-> AMP + fa1coa,Iso-C14:0 CoA Isotetradecanoyl-CoA + Diphosphate | cytosol | 6.2.1.3 | g.2194.peg.1662 | -
FACOALI15: fatty-acid--CoA ligase (ISO15) | ATP + CoA + Fatty acid (Iso-C15:0) <-> AMP + fa3coa,Iso-C15:0 CoA Isopentadecanoyl-CoA + Diphosphate | cytosol | 6.2.1.3 | g.2194.peg.1662 | -
FACOALI16: fatty-acid--CoA ligase (ISO16) | ATP + CoA + Fatty acid (iso-C16:0) <-> AMP + fa6coa,Iso-C16:0 CoA Isohexadecanoyl-CoA + Diphosphate | cytosol | 6.2.1.3 | g.2194.peg.1662 | -
FACOALI17: fatty-acid--CoA ligase (ISO17) | ATP + CoA + Fatty acid (Iso-C17:0) <-> AMP + fa11coa, Iso-C17:0 CoA Isoheptadecanoyl-CoA + Diphosphate | cytosol | 6.2.1.3 | g.2194.peg.1662 | -
KAS14: beta-ketoacyl-ACP synthase | Acetyl-ACP + H+ + Malonyl-[acyl-carrier protein] -> acyl carrier protein + Acetoacetyl-ACP + CO2 | cytosol | 2.3.1.41 | (g.2194.peg.1708 and g.2194.peg.85) or g.2194.peg.58 | -
3OAR40: 3-oxoacyl-[acyl-carrier-protein] reductase (n-C4:0) | Acetoacetyl-ACP + H+ + NADPH <-> (3R)-3-Hydroxyacyl-[acyl-carrier protein] + NADP+ | cytosol | 1.1.1.100 | g.2194.peg.1847 or g.2194.peg.1584 | -
3HAD40: 3-hydroxyacyl-[acyl-carrier-protein] dehydratase (n-C4:0) | (3R)-3-Hydroxyacyl-[acyl-carrier protein] -> But-2-enoyl-[acyl-carrier protein] + H2O | cytosol | 4.2.1.59 | - | -
EAR40x: enoyl-[acyl-carrier-protein] reductase (NADH) (n-C4:0) | But-2-enoyl-[acyl-carrier protein] + H+ + NADH -> Butyryl-ACP (n-C4:0ACP) + NAD+ | cytosol | 1.3.1.9 | g.2194.peg.2030 | -
3OAS60: 3-oxoacyl-[acyl-carrier-protein] synthase (n-C6:0) | Butyryl-ACP (n-C4:0ACP) + H+ + Malonyl-[acyl-carrier protein] -> 3-Oxohexanoyl-[acyl-carrier protein] + acyl carrier protein + CO2 | cytosol | 2.3.1.41 | (g.2194.peg.85 and g.2194.peg.1708) or g.2194.peg.58 | -
3OAR60: 3-oxoacyl-[acyl-carrier-protein] reductase (n-C6:0) | 3-Oxohexanoyl-[acyl-carrier protein] + H+ + NADPH <-> (R)-3-Hydroxyhexanoyl-[acyl-carrier protein] + NADP+ | cytosol | 1.1.1.100 | g.2194.peg.1584 or g.2194.peg.1847 | -
3HAD60: 3-hydroxyacyl-[acyl-carrier-protein] dehydratase (n-C6:0) | (R)-3-Hydroxyhexanoyl-[acyl-carrier protein] -> H2O + trans-Hex-2-enoyl-[acyl-carrier protein] | cytosol | 4.2.1.59 | - | -
EAR60x: enoyl-[acyl-carrier-protein] reductase (NADH) (n-C6:0) | H+ + NADH + trans-Hex-2-enoyl-[acyl-carrier protein] -> Hexanoyl-ACP (n-C6:0ACP) + NAD+ | cytosol | 1.3.1.9 | g.2194.peg.2030 | -
3OAS80: 3-oxoacyl-[acyl-carrier-protein] synthase (n-C8:0) | H+ + Hexanoyl-ACP (n-C6:0ACP) + Malonyl-[acyl-carrier protein] -> 3-Oxooctanoyl-[acyl-carrier protein] + acyl carrier protein + CO2 | cytosol | 2.3.1.41 | (g.2194.peg.85 and g.2194.peg.1708) or g.2194.peg.58 | -
3OAR80: 3-oxoacyl-[acyl-carrier-protein] reductase (n-C8:0) | 3-Oxooctanoyl-[acyl-carrier protein] + H+ + NADPH <-> (R)-3-Hydroxyoctanoyl-[acyl-carrier protein] + NADP+ | cytosol | 1.1.1.100 | g.2194.peg.1847 or g.2194.peg.1584 | -
3HAD80: 3-hydroxyacyl-[acyl-carrier-protein] dehydratase (n-C8:0) | (R)-3-Hydroxyoctanoyl-[acyl-carrier protein] -> H2O + trans-Oct-2-enoyl-[acyl-carrier protein] | cytosol | 4.2.1.59 | - | -
EAR80x: enoyl-[acyl-carrier-protein] reductase (NADH) (n-C8:0) | H+ + NADH + trans-Oct-2-enoyl-[acyl-carrier protein] -> NAD+ + Octanoyl-ACP (n-C8:0ACP) | cytosol | 1.3.1.9 | g.2194.peg.2030 | -
3OAS100: 3-oxoacyl-[acyl-carrier-protein] synthase (n-C10:0) | H+ + Malonyl-[acyl-carrier protein] + Octanoyl-ACP (n-C8:0ACP) -> 3-Oxodecanoyl-[acyl-carrier protein] + acyl carrier protein + CO2 | cytosol | 2.3.1.41 | (g.2194.peg.1708 and g.2194.peg.85) or g.2194.peg.58 | -
3OAR100: 3-oxoacyl-[acyl-carrier-protein] reductase (n-C10:0) | 3-Oxodecanoyl-[acyl-carrier protein] + H+ + NADPH <-> (R)-3-Hydroxydecanoyl-[acyl-carrier protein] + NADP+ | cytosol | 1.1.1.100 | g.2194.peg.1847 or g.2194.peg.1584 | -
3HAD100: 3-hydroxyacyl-[acyl-carrier-protein] dehydratase (n-C10:0) | (R)-3-Hydroxydecanoyl-[acyl-carrier protein] -> H2O + trans-Dec-2-enoyl-[acyl-carrier protein] | cytosol | 4.2.1.59 | - | -
EAR100x: enoyl-[acyl-carrier-protein] reductase (NADH) (n-C10:0) | H+ + NADH + trans-Dec-2-enoyl-[acyl-carrier protein] -> Decanoyl-ACP (n-C10:0ACP) + NAD+ | cytosol | 1.3.1.9 | g.2194.peg.2030 | -
3OAS120: 3-oxoacyl-[acyl-carrier-protein] synthase (n-C12:0) | Decanoyl-ACP (n-C10:0ACP) + H+ + Malonyl-[acyl-carrier protein] -> 3-Oxododecanoyl-[acyl-carrier protein] + acyl carrier protein + CO2 | cytosol | 2.3.1.41 | (g.2194.peg.85 and g.2194.peg.1708) or g.2194.peg.58 | -
3OAR120: 3-oxoacyl-[acyl-carrier-protein] reductase (n-C12:0) | 3-Oxododecanoyl-[acyl-carrier protein] + H+ + NADPH <-> (R)-3-Hydroxydodecanoyl-[acyl-carrier protein] + NADP+ | cytosol | 1.1.1.100 | g.2194.peg.1584 or g.2194.peg.1847 | -
3HAD120: 3-hydroxyacyl-[acyl-carrier-protein] dehydratase (n-C12:0) | (R)-3-Hydroxydodecanoyl-[acyl-carrier protein] -> H2O + trans-Dodec-2-enoyl-[acyl-carrier protein] | cytosol | 4.2.1.59 | - | -
EAR120x: enoyl-[acyl-carrier-protein] reductase (NADH) (n-C12:0) | H+ + NADH + trans-Dodec-2-enoyl-[acyl-carrier protein] -> Dodecanoyl-ACP (n-C12:0ACP) + NAD+ | cytosol | 1.3.1.9 | g.2194.peg.2030 | -